One subsystem of EMBL GEMs Shewanella loihica PV 4, a genome-scale metabolic model of Shewanella loihica PV 4: 29 reactions and 20 genes.
The model file names no subsystems; reactions are grouped by the subsystem or pathway that their identifiers have in BiGG, VMH, KEGG or MetaCyc, so a group may be only a fragment of its pathway.

- L-alanine-D-glutamate <-> L-alanine-L-glutamate in the cytosol. L-alanyl-gamma-glutamate epimerase (EC 5.1.1.20), no gene assigned.
- L-alanine-L-glutamate + H2O -> L-Alanine + L-Glutamate in the cytosol. L-alanyl-gamma-L-glutamate peptidase (EC 3.4.13.18), encoded by WP_011866649.1.
- H2O + Two disacharide linked murein units, tripeptide crosslinked tetrapeptide (A2pm->D-ala) (middle of chain) -> Two linked disacharide tetrapeptide and tripeptide murein units (uncrosslinked, middle of chain) in the periplasm. Murein D,D-endopeptidase (murein3px4p) (periplasm), encoded by WP_011865760.1.
- Two linked disacharide tetrapeptide and tripeptide murein units (uncrosslinked, middle of chain) -> N-Acetyl-D-glucosamine(anhydrous)N-Acetylmuramyl-tripeptide + N-Acetyl-D-glucosamine(anhydrous)N-Acetylmuramyl-tetrapeptide in the periplasm. Murein lytic transglycosylase (murein4p3p) (periplasm), encoded by WP_011865102.1 or WP_011865913.1 or WP_011865923.1 or WP_011867444.1 or WP_083764386.1.
- N-Acetyl-D-glucosamine(anhydrous)N-Acetylmuramyl-tripeptide + H2O -> L-alanine-D-glutamate-meso-2,6-diaminoheptanedioate + N-Acetyl-D-glucosamine(anhydrous)N-Acetylmuramic acid in the periplasm. N-Acetyl-D-glucosamine(anhydrous)N-Acetylmuramyl-tripeptide amidase (periplasm), encoded by WP_011864369.1.
- N-Acetyl-D-glucosamine(anhydrous)N-Acetylmuramic acid [periplasm] + H+ [periplasm] -> N-Acetyl-D-glucosamine(anhydrous)N-Acetylmuramic acid [cytosol] + H+ [cytosol]. GlcNAc-anhMurNAc transport in via proton symport (periplasm), encoded by WP_011866689.1.
- N-Acetyl-D-glucosamine(anhydrous)N-Acetylmuramic acid + H2O -> N-Acetyl-D-glucosamine + 1,6-anhydrous-N-Acetylmuramate in the cytosol. N-Acetyl-D-glucosamine(anhydrous)N-Acetylmuramyl beta -1,4-N-acetylglucosaminidase, encoded by WP_011865425.1.
- N-Acetyl-D-glucosamine + ATP -> N-Acetyl-D-glucosamine 6-phosphate + ADP + H+ in the cytosol. N-acetylglucosamine kinase (EC 2.7.1.59), no gene assigned.
- 1,6-anhydrous-N-Acetylmuramate + ATP + H2O -> N-acetylmuramate 6-phosphate + ADP + H+ in the cytosol. 1,6-anhydrous-N-Acetylmuramate kinase, encoded by WP_011864824.1.
- N-Acetyl-D-glucosamine(anhydrous)N-Acetylmuramyl-tripeptide [periplasm] + H+ [periplasm] -> N-Acetyl-D-glucosamine(anhydrous)N-Acetylmuramyl-tripeptide [cytosol] + H+ [cytosol]. GlcNAc-anhMurNAc tripeptide transport in via proton symport (periplasm), encoded by WP_011866689.1.
- N-Acetyl-D-glucosamine(anhydrous)N-Acetylmuramyl-tripeptide + H2O -> L-alanine-D-glutamate-meso-2,6-diaminoheptanedioate + N-Acetyl-D-glucosamine(anhydrous)N-Acetylmuramic acid in the cytosol. N-Acetyl-D-glucosamine(anhydrous)N-Acetylmuramyl-tripeptide amidase, encoded by WP_041406754.1.
- L-alanine-D-glutamate-meso-2,6-diaminoheptanedioate + ATP + UDP-N-acetylmuramate -> ADP + H+ + Phosphate + UDP-N-acetylmuramoyl-L-alanyl-D-gamma-glutamyl-meso-2,6-diaminopimelate in the cytosol. UDP-N-acetylmuramate:L-alanyl-gamma-D-glutamyl-meso-diaminopimelate ligase, encoded by WP_041406718.1.
- N-Acetyl-D-glucosamine(anhydrous)N-Acetylmuramyl-tripeptide + H2O -> N-Acetyl-D-glucosamine + 1,6-anhydrous-N-Acetylmuramyl-tripeptide in the cytosol. N-Acetyl-D-glucosamine(anhydrous)N-Acetylmuramyl-tripeptide beta -1,4-N-acetylglucosaminidase, encoded by WP_011865425.1.
- 1,6-anhydrous-N-Acetylmuramyl-tripeptide + H2O -> L-alanine-D-glutamate-meso-2,6-diaminoheptanedioate + 1,6-anhydrous-N-Acetylmuramate in the cytosol. Anhydrous-N-Acetylmuramyl-tripeptide amidase, encoded by WP_041406754.1.
- N-Acetyl-D-glucosamine(anhydrous)N-Acetylmuramyl-tetrapeptide + H2O -> L-alanine-D-glutamate-meso-2,6-diaminoheptanedioate-D-alanine + N-Acetyl-D-glucosamine(anhydrous)N-Acetylmuramic acid in the periplasm. N-Acetyl-D-glucosamine(anhydrous)N-Acetylmuramyl-tetrapeptide amidase (periplasm), encoded by WP_011864369.1.
- N-Acetyl-D-glucosamine(anhydrous)N-Acetylmuramyl-tetrapeptide [periplasm] + H+ [periplasm] -> N-Acetyl-D-glucosamine(anhydrous)N-Acetylmuramyl-tetrapeptide [cytosol] + H+ [cytosol]. GlcNAc-anhMurNAc tetrapeptide transport in via proton symport (periplasm), encoded by WP_011866689.1.
- N-Acetyl-D-glucosamine(anhydrous)N-Acetylmuramyl-tetrapeptide + H2O -> L-alanine-D-glutamate-meso-2,6-diaminoheptanedioate-D-alanine + N-Acetyl-D-glucosamine(anhydrous)N-Acetylmuramic acid in the cytosol. N-Acetyl-D-glucosamine(anhydrous)N-Acetylmuramyl-tetrapeptide amidase, encoded by WP_041406754.1.
- L-alanine-D-glutamate-meso-2,6-diaminoheptanedioate-D-alanine + ATP + UDP-N-acetylmuramate -> ADP + H+ + Phosphate + UDP-N-acetylmuramoyl-L-alanyl-D-gamma-glutamyl-meso-2,6-diaminopimelate-D-alanine in the cytosol. UDP-N-acetylmuramate:L-alanyl-gamma-D-glutamyl-meso-diaminopimelate-D-alanine ligase, encoded by WP_041406718.1.
- H2O + UDP-N-acetylmuramoyl-L-alanyl-D-gamma-glutamyl-meso-2,6-diaminopimelate-D-alanine -> D-Alanine + UDP-N-acetylmuramoyl-L-alanyl-D-gamma-glutamyl-meso-2,6-diaminopimelate in the cytosol. UDP-N-acetylmuramoyl-L-alanyl-D-gamma-glutamyl-meso-2,6-diaminopimelate-D-alanine L,D-carboxypeptidase, no gene assigned.
- N-Acetyl-D-glucosamine(anhydrous)N-Acetylmuramyl-tetrapeptide + H2O -> N-Acetyl-D-glucosamine + 1,6-anhydrous-N-Acetylmuramyl-tetrapeptide in the cytosol. N-Acetyl-D-glucosamine(anhydrous)N-Acetylmuramyl-tetrapeptide beta -1,4-N-acetylglucosaminidase, encoded by WP_011865425.1.
- 1,6-anhydrous-N-Acetylmuramyl-tetrapeptide + H2O -> L-alanine-D-glutamate-meso-2,6-diaminoheptanedioate-D-alanine + 1,6-anhydrous-N-Acetylmuramate in the cytosol. Anhydrous-N-Acetylmuramyl-tetrapeptide amidase, encoded by WP_041406754.1.
- H2O + Two disacharide linked murein units, pentapeptide crosslinked tetrapeptide (A2pm->D-ala) (middle of chain) -> Two linked disacharide pentapeptide and tetrapeptide murein units (uncrosslinked, middle of chain) in the periplasm. Murein D,D-endopeptidase (murein5px4p) (periplasm), encoded by WP_011865760.1.
- H2O + Three disacharide linked murein units (tetrapeptide crosslinked tetrapeptide (A2pm->D-ala) & tetrapeptide corsslinked tetrapeptide (A2pm->D-ala)) (middle of chain) -> Three disacharide linked murein units (tetrapeptide crosslinked tetrapeptide (A2pm->D-ala), one uncrosslinked tetrapaptide) (middle of chain) in the periplasm. Murein D,D-endopeptidase (murein4px4px4p) (periplasm), encoded by WP_011865760.1.
- Three disacharide linked murein units (tetrapeptide crosslinked tetrapeptide (A2pm->D-ala), one uncrosslinked tetrapaptide) (middle of chain) -> N-Acetyl-D-glucosamine(anhydrous)N-Acetylmuramyl-tetrapeptide + Two disacharide linked murein units, tetrapeptide corsslinked tetrapeptide (A2pm->D-ala) (middle of chain) in the periplasm. Murein lytic transglycosylase (murein4px4p4p) (periplasm), encoded by WP_011865102.1 or WP_011865913.1 or WP_011865923.1 or WP_011867444.1 or WP_083764386.1.
- H2O + Two disacharide linked murein units, tetrapeptide corsslinked tetrapeptide (A2pm->D-ala) (middle of chain) -> Two linked disacharide tetrapeptide murein units (uncrosslinked, middle of chain) in the periplasm. Murein D,D-endopeptidase (murein4px4p) (periplasm), encoded by WP_011865760.1.
- Two linked disacharide tetrapeptide murein units (uncrosslinked, middle of chain) -> 2 N-Acetyl-D-glucosamine(anhydrous)N-Acetylmuramyl-tetrapeptide in the periplasm. Murein lytic transglycosylase (murein4p4p) (periplasm), encoded by WP_011865102.1 or WP_011865913.1 or WP_011865923.1 or WP_011867444.1 or WP_083764386.1.
- H2O + Two disacharide linked murein units, tripeptide crosslinked tripeptide (A2pm->A2pm) (middle of chain) -> Two linked disacharide tripeptide murein units (uncrosslinked, middle of chain) in the periplasm. Murein L,D-endopeptidase (murein3px3p) (periplasm), encoded by WP_011865273.1 or WP_011865639.1 or WP_011865739.1 or WP_011867242.1 or WP_011867374.1 or WP_011867601.1 or WP_041406786.1.
- Two linked disacharide tripeptide murein units (uncrosslinked, middle of chain) -> 2 N-Acetyl-D-glucosamine(anhydrous)N-Acetylmuramyl-tripeptide in the periplasm. Murein lytic transglycosylase (murein3p3p) (periplasm), encoded by WP_011865102.1 or WP_011865913.1 or WP_011865923.1 or WP_011867444.1 or WP_083764386.1.
- H2O + Two disacharide linked murein units, pentapeptide corsslinked tripeptide (A2pm->A2pm) (middle of chain) -> Two linked disacharide pentapeptide and tripeptide murein units (uncrosslinked, middle of chain) in the periplasm. Murein L,D-endopeptidase (murein5px3p) (periplasm), encoded by WP_011865273.1 or WP_011865639.1 or WP_011865739.1 or WP_011867242.1 or WP_011867374.1 or WP_011867601.1 or WP_041406786.1.

Genes: WP_041406754.1, WP_011864369.1, WP_011865425.1, WP_011866689.1, WP_011864824.1, WP_011866649.1, WP_011865760.1, WP_011865273.1, WP_011865639.1, WP_011865739.1, WP_011867242.1, WP_011867374.1, WP_011867601.1, WP_041406786.1, WP_011865102.1, WP_011865913.1, WP_011865923.1, WP_011867444.1, WP_083764386.1, WP_041406718.1

Subsystem: Murein Recycling